Pectin degradation in Flavobacterium rivuli WB 3.3-2 = DSM 21788

Class: Glycan metabolism. Proteins placed by automatic annotation (unreviewed entries).

Sub-pathway: 2-dehydro-3-deoxy-D-gluconate from pectin
Step 4 of 5: 5-dehydro-4-deoxy-D-glucuronate isomerase (EC 5.3.1.17). Genes: kduI (Q765_09015, A0A0A2M5Q0)
  5-dehydro-4-deoxy-D-glucuronate = 3-deoxy-D-glycero-2,5-hexodiulosonate [RHEA:23896]
